Lipid metabolism > glycerolipid biosynthesis > phosphatidylethanolamine > mitochondrial phosphatidylserine decarboxylation pathway
Daucus carota, MapMan bin assignment (PLAZA 5.0)

Identifier: 5.2.4.3
Parent bin: Lipid metabolism > glycerolipid biosynthesis > phosphatidylethanolamine
Child terms with annotated genes: Lipid metabolism > glycerolipid biosynthesis > phosphatidylethanolamine > mitochondrial phosphatidylserine decarboxylation pathway > phosphatidylserine-transfer-dependent route (2); Lipid metabolism > glycerolipid biosynthesis > phosphatidylethanolamine > mitochondrial phosphatidylserine decarboxylation pathway > membrane juxtaposition-dependent route (4); Lipid metabolism > glycerolipid biosynthesis > phosphatidylethanolamine > mitochondrial phosphatidylserine decarboxylation pathway > phosphatidylserine decarboxylase (1)

Lipid metabolism > glycerolipid biosynthesis > phosphatidylethanolamine > mitochondrial phosphatidylserine decarboxylation pathway > phosphatidylserine-transfer-dependent route (2):
- DCAR_002056
- DCAR_003142

Lipid metabolism > glycerolipid biosynthesis > phosphatidylethanolamine > mitochondrial phosphatidylserine decarboxylation pathway > membrane juxtaposition-dependent route (4):
DCAR_014081, DCAR_023860, DCAR_017443, DCAR_001020

Lipid metabolism > glycerolipid biosynthesis > phosphatidylethanolamine > mitochondrial phosphatidylserine decarboxylation pathway > phosphatidylserine decarboxylase (1):
- DCAR_004965
